# Lipid metabolism > fatty acid metabolism > fatty acid degradation > alpha-oxidation

Organism: Cucumis sativus
Source: MapMan bin assignment (MapMan store resource 536)

Lipid metabolism > fatty acid metabolism > fatty acid degradation > alpha-oxidation > alpha dioxygenase (4):
- csav3_1g004200
- csav3_3g042120
- csav3_3g042130
- csav3_3g042140

Identifier: 5.1.9.4
Parent bin: Lipid metabolism > fatty acid metabolism > fatty acid degradation
Child terms with annotated genes: Lipid metabolism > fatty acid metabolism > fatty acid degradation > alpha-oxidation > alpha dioxygenase (4)
